Membrane bioenergetics in Williamwhitmania taraxaci A7P 90m
Subsystem of EMBL GEMs Williamwhitmania taraxaci A7P 90m, a genome-scale metabolic model of Williamwhitmania taraxaci A7P 90m. It holds 3 reactions and 2 genes.
The model file names no subsystems; reactions are grouped by the subsystem or pathway that their identifiers have in BiGG, VMH, KEGG or MetaCyc, so a group may be only a fragment of its pathway.

1. FMN reductase  NADPH dependent
   FMN + H+ + Nicotinamide adenine dinucleotide phosphate - reduced => Nicotinamide adenine dinucleotide phosphate + Flavin mononucleotide reduced  (cytosol)
   Genes: WP_092434120.1

2. NADH dehydrogenase  Menaquinone 7  no proton
   H+ + Nicotinamide adenine dinucleotide - reduced + Menaquinone 7 => Nicotinamide adenine dinucleotide + Menaquinol 7  (cytosol)
   Genes: WP_092435925.1

3. Nitrate reductase
   2 H+ [cytosol] + Nitrate [cytosol] + Menaquinol 7 [cytosol] => H2O [cytosol] + Nitrite [cytosol] + 2 H+ [extracellular space] + Menaquinone 7 [cytosol]